Organism: Homo sapiens
Evidence: text mining, prediction, high-throughput screens or automatic expansion of pathway diagrams; not curated as such by hand

Text-mined or predicted regulation:
1. Transcription factors without a cited paper, each regulates transcription of [this gene product]: ADNP [ReMap, DoRothEA confidence D]; CEBPA, HNF4A, TFAP2C [PAZAR, DoRothEA confidence D]

Target: SCN1B
Identifier: Q07699
Protein name: Sodium channel regulatory subunit beta-1